A KEGG organism pathway
Organism: Ferrigenium kumadai (Prokaryotes > Bacteria > Betaproteobacteria > Ferrigenium)
The steps and any description are KEGG's general ones. This genome's genes are matched to them by orthology.

Interactions and regulation (reference wiring, genes placed by orthology)
  Key: -> activation, -| inhibition, => induced expression, =| repressed expression, --- binding, -+- dissociation, ..> indirect effect, -/- lost interaction, ... state change.
  beta-Lactam antibiotics -| FGKAn22_01140 [mrcA]; mrdA; ftsI; the complex of acrB group (acrB, FGKAn22_03250 [acrB], FGKAn22_06120 [acrB], FGKAn22_20530 [acrB]) + acrA/FGKAn22_06110 [acrA] + cusC group (cusC, FGKAn22_13270 [tolC], FGKAn22_23620 [tolC], FGKAn22_20520 [oprM])
  beta-Lactam antibiotics -> FGKAn22_00780 [ampG] (indirect effect)
  FGKAn22_00780 [ampG] -> nagZ (indirect effect)

Genes
  FGKAn22_00780: AmpG family muropeptide MFS transporter [K08218]
  nagZ (FGKAn22_09910): beta-hexosaminidase [K01207; EC 3.2.1.52]
  FGKAn22_03240: hemolysin
  FGKAn22_06110: hypothetical protein [K03585]
  FGKAn22_20540: hemolysin
  acrA (FGKAn22_23840): MexX family efflux pump subunit [K03585]
  FGKAn22_03250: multidrug transporter AcrB [K18138]
  FGKAn22_06120: acriflavin resistance protein [K18138]
  FGKAn22_20530: multidrug efflux RND transporter permease subunit [K18138]
  acrB (FGKAn22_23830): multidrug efflux RND transporter permease subunit [K18138]
  FGKAn22_20520: RND transporter [K18139]
  cusC (FGKAn22_23820): adeC/adeK/oprM family multidrug efflux complex outer membrane factor [K18139]
  FGKAn22_13270: protein CyaE [K12340]
  FGKAn22_23620: outer membrane protein [K12340]
  FGKAn22_01140: penicillin-binding protein 1A [K05366; EC 2.4.99.28, 3.4.16.4]
  mrdA (FGKAn22_01430): penicillin-binding protein [K05515; EC 3.4.16.4]
  ftsI (FGKAn22_21740): penicillin-binding protein [K03587; EC 3.4.16.4]

This pathway is beta-Lactam resistance - Ferrigenium kumadai.
KEGG pathway fku01501
Class: Human Diseases > Drug resistance: antimicrobial
